Pathway: Phenylalanine, tyrosine and tryptophan biosynthesis - Methanothermococcus okinawensis
KEGG pathway mok00400
Organism: Methanothermococcus okinawensis (Prokaryotes > Archaea > Methanobacteriota > Methanothermococcus)
Genes are placed on KEGG's reference pathway by orthology. The organism may not use every step.
Class: Metabolism > Amino acid metabolism

## Tryptophan biosynthesis, chorismate => tryptophan (module M00023, complete in this genome)
1) Chorismate => Anthranilate. Chorismate + Ammonia <=> Anthranilate + Pyruvate + H2O (R00985, EC 4.1.3.27). Catalysed by anthranilate synthase component I: Metok_1081; anthranilate synthase component II: Metok_1080. Alternatively: Chorismate + L-Glutamine <=> Anthranilate + Pyruvate + L-Glutamate (R00986, EC 4.1.3.27). Catalysed by anthranilate synthase component I: Metok_1081; anthranilate synthase component II: Metok_1080.
2) Anthranilate <=> N-(5-Phospho-D-ribosyl)anthranilate. N-(5-Phospho-D-ribosyl)anthranilate + Diphosphate <=> Anthranilate + 5-Phospho-alpha-D-ribose 1-diphosphate (R01073, EC 2.4.2.18). Catalysed by anthranilate phosphoribosyltransferase: Metok_1082.
3) N-(5-Phospho-D-ribosyl)anthranilate <=> 1-(2-Carboxyphenylamino)-1-deoxy-D-ribulose 5-phosphate (R03509, EC 5.3.1.24). Catalysed by phosphoribosylanthranilate isomerase: Metok_1079.
4) 1-(2-Carboxyphenylamino)-1-deoxy-D-ribulose 5-phosphate <=> Indoleglycerol phosphate. 1-(2-Carboxyphenylamino)-1-deoxy-D-ribulose 5-phosphate <=> Indoleglycerol phosphate + CO2 + H2O (R03508, EC 4.1.1.48). Catalysed by indole-3-glycerol phosphate synthase: Metok_1083.
5) Indoleglycerol phosphate <=> L-Tryptophan. L-Serine + Indoleglycerol phosphate <=> L-Tryptophan + D-Glyceraldehyde 3-phosphate + H2O (R02722, EC 4.2.1.20). Catalysed by tryptophan synthase alpha chain: Metok_1077; tryptophan synthase beta chain: Metok_1078.

## Shikimate pathway, phosphoenolpyruvate + erythrose-4P => chorismate (module M00022, partly present)
1) Phosphoenolpyruvate + D-Erythrose 4-phosphate => 2-Dehydro-3-deoxy-D-arabino-heptonate 7-phosphate. Reaction R01826. No gene is listed for this step.
2) 2-Dehydro-3-deoxy-D-arabino-heptonate 7-phosphate => 3-Dehydroquinate. Reaction R03083. No gene is listed for this step.
3) 3-Dehydroquinate <=> 3-Dehydroshikimate. 3-Dehydroquinate <=> 3-Dehydroshikimate + H2O (R03084, EC 4.2.1.10). Catalysed by 3-dehydroquinate dehydratase I: Metok_1587.
4) 3-Dehydroshikimate <=> Shikimate. Shikimate + NADP+ <=> 3-Dehydroshikimate + NADPH + H+ (R02413, EC 1.1.1.25). Catalysed by shikimate dehydrogenase: Metok_1372.
5) Shikimate => Shikimate 3-phosphate. ATP + Shikimate <=> ADP + Shikimate 3-phosphate (R02412, EC 2.7.1.71). Catalysed by shikimate kinase: Metok_0258.
6) Shikimate 3-phosphate <=> 5-O-(1-Carboxyvinyl)-3-phosphoshikimate. Phosphoenolpyruvate + Shikimate 3-phosphate <=> Orthophosphate + 5-O-(1-Carboxyvinyl)-3-phosphoshikimate (R03460, EC 2.5.1.19). Catalysed by 3-phosphoshikimate 1-carboxyvinyltransferase: Metok_1130.
7) 5-O-(1-Carboxyvinyl)-3-phosphoshikimate => Chorismate. 5-O-(1-Carboxyvinyl)-3-phosphoshikimate <=> Chorismate + Orthophosphate (R01714, EC 4.2.3.5). Catalysed by chorismate synthase: Metok_1144.

## Phenylalanine biosynthesis, chorismate => phenylpyruvate => phenylalanine (module M00024, partly present)
1) Chorismate <=> Prephenate (R01715, EC 5.4.99.5). Catalysed by chorismate mutase: Metok_1267.
2) Prephenate => Phenylpyruvate. Prephenate <=> Phenylpyruvate + H2O + CO2 (R01373, EC 4.2.1.51). Catalysed by prephenate dehydratase: Metok_1525.
3) Phenylpyruvate <=> L-Phenylalanine. L-Phenylalanine + 2-Oxoglutarate <=> Phenylpyruvate + L-Glutamate (R00694, EC 2.6.1.1, 2.6.1.9). Catalysed by aspartate aminotransferase: Metok_0845; histidinol-phosphate aminotransferase: Metok_0254.

## Tyrosine biosynthesis, chorismate => HPP => tyrosine (module M00025, partly present)
1) Chorismate <=> Prephenate. Reaction R01715 (Metok_1267), as in step 1 of module M00024.
2) Prephenate <=> 3-(4-Hydroxyphenyl)pyruvate. Prephenate + NAD+ <=> 3-(4-Hydroxyphenyl)pyruvate + CO2 + NADH + H+ (R01728, EC 1.3.1.12). Catalysed by prephenate dehydrogenase: Metok_0557.
3) 3-(4-Hydroxyphenyl)pyruvate <=> L-Tyrosine. L-Tyrosine + 2-Oxoglutarate <=> 3-(4-Hydroxyphenyl)pyruvate + L-Glutamate (R00734, EC 2.6.1.1, 2.6.1.9). Catalysed by aspartate aminotransferase: Metok_0845; histidinol-phosphate aminotransferase: Metok_0254.

## Further reactions
* L-Arogenate => L-Phenylalanine. L-Arogenate <=> L-Phenylalanine + H2O + CO2 (R00691, EC 4.2.1.51). Catalysed by prephenate dehydratase: Metok_1525.
* Indoleglycerol phosphate <=> Indole. Indoleglycerol phosphate <=> Indole + D-Glyceraldehyde 3-phosphate (R02340, EC 4.2.1.20). Catalysed by tryptophan synthase alpha chain: Metok_1077; tryptophan synthase beta chain: Metok_1078.
* Indole => L-Tryptophan. L-Serine + Indole <=> L-Tryptophan + H2O (R00674, EC 4.2.1.20). Catalysed by tryptophan synthase alpha chain: Metok_1077; tryptophan synthase beta chain: Metok_1078.
* D-Fructose 1,6-bisphosphate => 6-Deoxy-5-ketofructose 1-phosphate. Methylglyoxal + D-Fructose 1,6-bisphosphate <=> D-Glyceraldehyde 3-phosphate + 6-Deoxy-5-ketofructose 1-phosphate (R10049, EC 2.2.1.11). Catalysed by fructose-bisphosphate aldolase / 6-deoxy-5-ketofructose 1-phosphate synthase: Metok_1121.
* 6-Deoxy-5-ketofructose 1-phosphate + L-Aspartate 4-semialdehyde => 2-Amino-3,7-dideoxy-D-threo-hept-6-ulosonic acid. L-Aspartate 4-semialdehyde + 6-Deoxy-5-ketofructose 1-phosphate <=> 2-Amino-3,7-dideoxy-D-threo-hept-6-ulosonic acid + Hydroxypyruvaldehyde phosphate (R08568, EC 2.2.1.10). Catalysed by fructose-bisphosphate aldolase / 2-amino-3,7-dideoxy-D-threo-hept-6-ulosonate synthase: Metok_1495.
* 2-Amino-3,7-dideoxy-D-threo-hept-6-ulosonic acid => 3-Dehydroquinate. 2-Amino-3,7-dideoxy-D-threo-hept-6-ulosonic acid + H2O + NAD+ <=> 3-Dehydroquinate + Ammonia + NADH + H+ (R08569, EC 1.4.1.24). Catalysed by 3-dehydroquinate synthase II: Metok_0735.
* D-Fructose 1-phosphate => 6-Deoxy-5-ketofructose 1-phosphate. Methylglyoxal + D-Fructose 1-phosphate <=> D-Glyceraldehyde + 6-Deoxy-5-ketofructose 1-phosphate (R10050, EC 2.2.1.11). Catalysed by fructose-bisphosphate aldolase / 6-deoxy-5-ketofructose 1-phosphate synthase: Metok_1121.

## Modules complete in this genome
* Tryptophan biosynthesis, chorismate => tryptophan (M00023)
